Pyridoxal 5'-phosphate biosynthesis in Acidiplasma aeolicum

Class: Cofactor biosynthesis. Proteins placed by automatic annotation (unreviewed entries).

Member: pyridoxal 5'-phosphate synthase (glutamine hydrolyzing) (EC 4.3.3.6). Genes: pdxS (AOG54_02265, A0A0N8VLD8)
  aldehydo-D-ribose 5-phosphate + D-glyceraldehyde 3-phosphate + L-glutamine = pyridoxal 5'-phosphate + L-glutamate + phosphate + 3 H2O + H(+) [RHEA:31507]
Member: pyridoxal 5'-phosphate synthase (glutamine hydrolyzing) (EC 4.3.3.6); glutaminase (EC 3.5.1.2). Genes: pdxT (AOG54_03705, A0A0Q0RHG8)
  aldehydo-D-ribose 5-phosphate + D-glyceraldehyde 3-phosphate + L-glutamine = pyridoxal 5'-phosphate + L-glutamate + phosphate + 3 H2O + H(+) [RHEA:31507]
  L-glutamine + H2O = L-glutamate + NH4(+) [RHEA:15889]
